Clusters of the STRING functional association network
Organism: Roseburia intestinalis

Quorum sensing, and Oligopeptide/dipeptide transporter, C-terminal region: CUM72153.1, appA, gsiA_1, gsiA_2, gsiC_1, gsiD, iolS_1, livF, lptB_1, rbsC, livH, braC, CUN02720.1, CUN02738.1, gsiA_3, gsiA_4, oppC_1, gsiC_2, CUN02823.1, gsiA_5, gsiA_6, oppC_2, oppB, ygiS
Peptide transport, and Nickel cation transmembrane transporter activity: appA, gsiA_1, gsiA_2, gsiC_1, gsiD, gsiA_3, gsiA_4, oppC_1, gsiC_2, CUN02823.1, gsiA_5, gsiA_6, oppC_2, oppB, ygiS
Nickel cation transmembrane transporter activity, and Solute-binding protein family 5: appA, gsiA_1, gsiC_1, gsiD, gsiA_4, oppC_1, gsiC_2, CUN02823.1
beta-Lactam resistance: gsiA_5, gsiA_6, oppC_2, oppB, ygiS
Mixed, incl. GDP metabolic process, and 3-5-exoribonuclease activity: CUM93023.1, CUM93044.1, gmk_1, rimO, pgsA_1, ygaD
ABC transporter, permease, and Quorum sensing: livF, lptB_1, rbsC, livH, braC
ABC transporter substrate binding protein, and ABC transporter, permease: CUM83697.1, CUM83711.1, glnQ, potA_1, CUN04727.1, CUN04746.1
Mixed, incl. Symport, and Na+/H+ antiporter family: putP, clcA, CUM87975.1, patB_1, mleN, yabJ, CUM88052.1, yjiY, CUN25427.1, CUN25454.1, dus_2, inlA_3, lyc, CUN26192.1, CUN26200.1, CUN26210.1, CUN26222.1, CUN27675.1, CUN27682.1, CUN27690.1, CUN27696.1, CUN27703.1, CUN27710.1, CUN27718.1
Mixed, incl. Symport, and Ferritin-like: putP, clcA, yjiY, CUN25427.1, CUN25454.1, dus_2, inlA_3, lyc, CUN26192.1, CUN26200.1, CUN26210.1, CUN26222.1, CUN27675.1, CUN27682.1, CUN27690.1, CUN27696.1, CUN27703.1, CUN27710.1, CUN27718.1
Symport, and Anion channel activity: putP, clcA, yjiY, CUN25454.1, CUN26192.1, CUN26200.1, CUN26210.1, CUN26222.1
Mixed, incl. Ferritin-like, and Na+/H+ antiporter family: CUN27675.1, CUN27682.1, CUN27690.1, CUN27696.1, CUN27703.1, CUN27710.1, CUN27718.1
Mixed, incl. RidA family, and YhcG, N-terminal: CUM87975.1, patB_1, mleN, yabJ, CUM88052.1
Mixed, incl. Pfam phage integrase family, and SinI-like, DNA-binding domain: xerC_1, CUM76471.1, CUM76486.1, CUM76502.1, CUM76521.1, dtd, CUM76559.1, ttcA_1, xerS, ytlR, CUM83424.1, apeA, yvcJ, whiA, dagK, CUN00708.1, xerD_1, CUN20834.1, xerC_3, Int-Tn_4, CUN21215.1, CUN21225.1, CUN21236.1, CUN21244.1, CUN21267.1, CUN29685.1, xlyA, CUN29690.1, Int-Tn_9, CUN31982.1, CUN31984.1, xerC_6, CUN32313.1, CUN32314.1, CUN32317.1
Mixed, incl. Excisionase from transposon Tn916, and Pfam phage integrase family: xerC_1, ytlR, CUM83424.1, apeA, yvcJ, whiA, dagK, CUN00708.1, xerD_1, CUN20834.1, xerC_3, Int-Tn_4, CUN21215.1, CUN21225.1, CUN21236.1, CUN21244.1, CUN21267.1, CUN29685.1, xlyA, CUN29690.1, Int-Tn_9, CUN31982.1, CUN31984.1
Mixed, incl. Excisionase from transposon Tn916, and Phage integrase SAM-like domain: Int-Tn_4, CUN21215.1, CUN21225.1, CUN21236.1, CUN21244.1, CUN21267.1, CUN29685.1, xlyA, CUN29690.1, Int-Tn_9, CUN31982.1, CUN31984.1
Excisionase from transposon Tn916: Int-Tn_4, CUN21215.1, CUN21225.1, CUN21236.1, CUN21244.1
Mixed, incl. Diacylglycerol/lipid kinase, and Pfam phage integrase family: xerC_1, ytlR, CUM83424.1, apeA, yvcJ, whiA, dagK, CUN00708.1, xerD_1, CUN20834.1, xerC_3
Mixed, incl. Diacylglycerol/lipid kinase, and Peptidase M18: ytlR, CUM83424.1, apeA, yvcJ, whiA, dagK
Pfam phage integrase family: xerC_1, CUN00708.1, xerD_1, CUN20834.1, xerC_3
Mixed, incl. D-amino acid metabolic process, and tRNA(Ile)-lysidine/2-thiocytidine synthase, N-terminal: CUM76521.1, dtd, CUM76559.1, ttcA_1, xerS
Mixed, incl. Electron transport, and ApbE family: rnfC, nqrB, rnfG, nqrD, rnfA, rnfB, apbE_1, CUM91899.1, CUM91920.1, apbE_2, apbE_3, CUM96513.1, CUM96532.1, CUM96548.1, CUM96568.1, yccM_2, CUM96604.1, CUM96624.1, CUM96642.1, CUM96662.1, CUM96700.1
Mixed, incl. ApbE family, and FMN-binding: apbE_2, apbE_3, CUM96513.1, CUM96532.1, CUM96548.1, CUM96568.1, yccM_2, CUM96604.1, CUM96624.1, CUM96642.1, CUM96662.1, CUM96700.1
Mixed, incl. ApbE family, and FMN-binding: apbE_2, apbE_3, CUM96513.1, CUM96532.1, CUM96548.1, CUM96568.1, yccM_2
Mixed, incl. Sulfurtransferase activity, and PP-loop family: mnmA, CUM78425.1, prmA, rsmE, iscS_1, thiI, truA_1, trmB, pdaA_3, hemN, lepA, ttcA_2, nifS_1, rsmH_2, ttcA_3, nifU, nifS_2, cymR
Electron transport: rnfC, nqrB, rnfG, nqrD, rnfA, rnfB
Mixed, incl. Sulfurtransferase activity, and PP-loop family: mnmA, iscS_1, thiI, truA_1, trmB, ttcA_2, nifS_1, rsmH_2, ttcA_3, nifU, nifS_2, cymR
Mixed, incl. Sensor histidine kinase NatK, C-terminal domain, and LytTR DNA-binding domain: CUM72797.1, CUM81965.1, CUM81986.1, yehT_2, CUM82173.1, CUM87622.1, CUM87641.1, CUM87661.1, CUM87683.1, CUM87704.1, CUM87725.1, CUM87742.1, CUM87761.1, CUM94763.1, rhaS_2, CUM99247.1, lytR_1, CUN11921.1, yehT_3, CUN11945.1, CUN23665.1, CUN23674.1, CUN23685.1, CUN23701.1, lytR_2, CUN23725.1, msbA_4, msbA_5, dpiB, yehT_4, lytR_3, CUN26849.1, CUN28225.1, lytR_4, CUN28977.1, lytR_5, CUN32005.1, CUN32008.1, lytR_6, CUN32015.1, lytR_7, CUN32211.1, CUN32779.1, CUN32781.1, lytR_8, CUN32786.1
Sensor histidine kinase NatK, C-terminal domain, and LytTR DNA-binding domain: CUM72797.1, CUM81965.1, CUM81986.1, yehT_2, CUM82173.1, CUM94763.1, rhaS_2, CUM99247.1, lytR_1, CUN11921.1, yehT_3, CUN11945.1, CUN23665.1, CUN23674.1, CUN23685.1, CUN23701.1, lytR_2, CUN23725.1, msbA_4, msbA_5, dpiB, yehT_4, lytR_3, CUN26849.1, CUN28225.1, lytR_4, CUN28977.1, lytR_5, CUN32005.1, CUN32008.1, lytR_6, CUN32015.1, lytR_7, CUN32211.1, CUN32779.1, CUN32781.1, lytR_8, CUN32786.1
Sensor histidine kinase NatK, C-terminal domain, and LytTR DNA-binding domain: CUM72797.1, CUM81965.1, CUM81986.1, yehT_2, CUM82173.1, CUM94763.1, rhaS_2, CUM99247.1, lytR_1, CUN11921.1, yehT_3, CUN11945.1, CUN23674.1, msbA_4, msbA_5, dpiB, yehT_4, lytR_3, CUN26849.1, CUN28225.1, lytR_4, CUN28977.1, lytR_5, lytR_7, CUN32211.1, CUN32779.1, CUN32781.1, lytR_8, CUN32786.1
Sensor histidine kinase NatK, C-terminal domain, and LytTR DNA-binding domain: CUM81965.1, CUM81986.1, CUM94763.1, rhaS_2, CUM99247.1, lytR_1, CUN11921.1, yehT_3, msbA_4, msbA_5, dpiB, yehT_4, lytR_3, CUN26849.1, CUN28225.1, lytR_4, CUN28977.1, lytR_5, lytR_7, CUN32211.1, CUN32781.1, lytR_8
Sensor histidine kinase NatK, C-terminal domain, and LytTR DNA-binding domain: CUM81965.1, CUM81986.1, rhaS_2, CUM99247.1, lytR_1, lytR_3, CUN26849.1, CUN28225.1, lytR_4, CUN28977.1, lytR_5, lytR_7, CUN32211.1, CUN32781.1, lytR_8
LytTr DNA-binding domain, and Sensor histidine kinase NatK, C-terminal domain: CUM81965.1, CUM81986.1, lytR_3, CUN26849.1, lytR_7, CUN32211.1, CUN32781.1, lytR_8
[2Fe-2S] cluster assembly, and THUMP domain: iscS_1, thiI, nifS_1, nifU, nifS_2
Mixed, incl. GHKL domain, and SpoOB, alpha-helical domain: CUM94763.1, CUN11921.1, yehT_3, msbA_4, msbA_5, dpiB, yehT_4
Accessory gene regulator B: CUM72797.1, CUN11945.1, CUN23674.1, CUN32779.1, CUN32786.1
Mixed, incl. Staphylococcal AgrD, and RNA polymerase sigma-70 region 4: CUN23665.1, CUN23685.1, CUN23701.1, lytR_2, CUN23725.1
Mixed, incl. LytTr DNA-binding domain, and Sensor histidine kinase NatK, C-terminal domain: CUM87622.1, CUM87641.1, CUM87661.1, CUM87683.1, CUM87704.1
Mostly uncharacterized, incl. Forkhead associated domain, and PPM-type phosphatase-like domain: CUM72727.1, yehT_1, CUM72763.1, CUM72777.1, CUM72814.1, CUM72830.1, CUM72852.1, CUM72867.1, CUM72903.1, CUM72919.1, stp_1, CUM72957.1, CUM72974.1, CUM72989.1, CUM73012.1, CUM73028.1, CUM73045.1, CUM73060.1, CUM73072.1, CUM73088.1, CUM73105.1, CUM73120.1, CUM73138.1
Mixed, incl. Forkhead associated domain, and PPM-type phosphatase-like domain: CUM72903.1, CUM72919.1, stp_1, CUM72957.1, CUM72974.1, CUM72989.1, CUM73012.1, CUM73028.1, CUM73045.1, CUM73060.1, CUM73072.1, CUM73088.1, CUM73105.1, CUM73120.1, CUM73138.1
Mixed, incl. Host cell cytoplasm, and Extracellular region: CUM73045.1, CUM73060.1, CUM73072.1, CUM73088.1, CUM73105.1, CUM73120.1
